Pathway: Folate transport and metabolism - Bacillus velezensis YAU B9601-Y2
KEGG pathway bqy04981
Organism: Bacillus velezensis YAU B9601-Y2 (Prokaryotes > Bacteria > Bacilli > Bacillus)
Projected from a reference pathway through KEGG orthologs, so not all of it need apply to this organism.
Class: Organismal Systems > Digestive system

Genes:
- yqgN (MUS_2786): 5-formyltetrahydrofolate cyclo-ligase [K01934; EC 6.3.3.2]
- dfrD (MUS_2051): dihydrofolate reductase [K00287; EC 1.5.1.3]
- dfrA (MUS_2357): dihydrofolate reductase [K00287; EC 1.5.1.3]
- thyA (MUS_0531): thymidylate synthase [K00560; EC 2.1.1.45]
- thyA1 (MUS_2050): thymidylate synthase [K00560; EC 2.1.1.45]
- thyB (MUS_2358): thymidylate synthase [K00560; EC 2.1.1.45]
- ybgG (MUS_0237): homocysteine S-methyltransferase [K00547; EC 2.1.1.10]
